Organism: Lautropia mirabilis ATCC 51599. Proteins placed by automatic annotation (unreviewed entries).

Sub-pathway: L-homoserine from L-aspartate
Step 1 of 3: aspartate kinase (EC 2.7.2.4). Genes: HMPREF0551_0551 (E7RV39)
  L-aspartate + ATP = 4-phospho-L-aspartate + ADP [RHEA:23776]

Sub-pathway: O-succinyl-L-homoserine from L-homoserine
Step 1 of 1: homoserine O-succinyltransferase (EC 2.3.1.46). Genes: metX (HMPREF0551_2207, E7RZU3)
  L-homoserine + succinyl-CoA = O-succinyl-L-homoserine + CoA [RHEA:22008]

Sub-pathway: L-homocysteine from O-succinyl-L-homoserine
Step 1 of 1. Genes: metZ (HMPREF0551_1088, E7RWM6)
  O-succinyl-L-homoserine + hydrogen sulfide = L-homocysteine + succinate [RHEA:27826]

Sub-pathway: L-methionine from L-homocysteine (MetE route)
Step 1 of 1: 5-methyltetrahydropteroyltriglutamate--homocysteine S-methyltransferase (EC 2.1.1.14). Genes: metE (HMPREF0551_2588, E7S136)
  5-methyltetrahydropteroyltri-L-glutamate + L-homocysteine = tetrahydropteroyltri-L-glutamate + L-methionine [RHEA:21196]

Sub-pathway: L-methionine from L-homocysteine (MetH route)
Step 1 of 1: methionine synthase (EC 2.1.1.13). Genes: metH (HMPREF0551_2170, E7RZQ6)
  (6S)-5-methyl-5,6,7,8-tetrahydrofolate + L-homocysteine = (6S)-5,6,7,8-tetrahydrofolate + L-methionine [RHEA:11172]

Not placed at a step:
Other members. Genes: HMPREF0551_0440 (E7RU21)

Pathway: L-methionine biosynthesis via de novo pathway (amino-acid biosynthesis) in Lautropia mirabilis ATCC 51599.
